Pathway: Glycosphingolipid biosynthesis - ganglio series - Phasianus colchicus (Ring-necked pheasant)
KEGG pathway pcoc00604
Organism: Phasianus colchicus (Ring-necked pheasant) (Eukaryotes > Animals > Birds > Galliformes)
Projected from a reference pathway through KEGG orthologs, so not all of it need apply to this organism.
Class: Metabolism > Glycan biosynthesis and metabolism

Glycosphingolipid biosynthesis, ganglio series, LacCer => GT3 (module M00069, complete in this genome)
(1) Lactosylceramide => GM3. CMP-N-acetylneuraminate + Lactosylceramide <=> CMP + GM3 (R05937, EC 2.4.3.9). Catalysed by lactosylceramide alpha-2,3-sialyltransferase (sialyltransferase 9): ST3GAL5 (116225715).
(2) GM3 => GD3. CMP-N-acetylneuraminate + GM3 <=> CMP + GD3 (R05940, EC 2.4.3.8). Catalysed by alpha-N-acetylneuraminate alpha-2,8-sialyltransferase (sialyltransferase 8A): ST8SIA1 (116231405).
(3) GD3 => GT3. CMP-N-acetylneuraminate + GD3 <=> CMP + GT3 (R05947, EC 2.4.3.8). Catalysed by alpha-N-acetyl-neuraminate alpha-2,8-sialyltransferase (sialyltransferase 8E): ST8SIA5 (116231364); alpha-N-acetylneuraminate alpha-2,8-sialyltransferase (sialyltransferase 8A): ST8SIA1.

Further reactions
GA2 => Asialo-GM1. UDP-D-galactose + GA2 <=> UDP + Asialo-GM1 (R05956, EC 2.4.1.62). Catalysed by ganglioside galactosyltransferase: B3GALT4 (116241646).
Asialo-GM1 => GM1b. CMP-N-acetylneuraminate + Asialo-GM1 <=> CMP + GM1b (R05957, EC 2.4.3.2). Catalysed by beta-galactoside alpha-2,3-sialyltransferase (sialyltransferase 4A): ST3GAL1 (116227762); beta-galactoside alpha-2,3-sialyltransferase (sialyltransferase 4B): ST3GAL2 (116243764).
GM1b => GD1c. CMP-N-acetylneuraminate + GM1b <=> CMP + GD1c (R05958). Catalysed by alpha-N-acetyl-neuraminate alpha-2,8-sialyltransferase (sialyltransferase 8E): ST8SIA5.
GM1b => GD1a. CMP-N-acetylneuraminate + GM1b <=> CMP + GD1a (R05959, EC 2.4.3.7). Catalysed by N-acetylgalactosaminide alpha-2,6-sialyltransferase (sialyltransferase 7C): ST6GALNAC3 (116236223); N-acetylgalactosaminide alpha-2,6-sialyltransferase (sialyltransferase 7D): ST6GALNAC4 (116234190); N-acetylgalactosaminide alpha-2,6-sialyltransferase (sialyltransferase 7E): ST6GALNAC5 (116233656); N-acetylgalactosaminide alpha-2,6-sialyltransferase (sialyltransferase 7F): ST6GALNAC6 (116234193).
GM2 => GM1. UDP-D-galactose + GM2 <=> UDP + GM1 (R05941, EC 2.4.1.62). Catalysed by ganglioside galactosyltransferase: B3GALT4.
GM1 => GD1a. CMP-N-acetylneuraminate + GM1 <=> CMP + GD1a (R05942, EC 2.4.3.2). Catalysed by beta-galactoside alpha-2,3-sialyltransferase (sialyltransferase 4A): ST3GAL1; beta-galactoside alpha-2,3-sialyltransferase (sialyltransferase 4B): ST3GAL2.
GD1a => GT1a. CMP-N-acetylneuraminate + GD1a <=> CMP + GT1a (R05943, EC 2.4.3.-). Catalysed by alpha-N-acetyl-neuraminate alpha-2,8-sialyltransferase (sialyltransferase 8E): ST8SIA5.
GD1a => GT1aalpha. CMP-N-acetylneuraminate + GD1a <=> CMP + GT1aalpha (R05945). Catalysed by N-acetylgalactosaminide alpha-2,6-sialyltransferase (sialyltransferase 7F): ST6GALNAC6.
GM1 => GM2. GM1 + H2O <=> GM2 + D-Galactose (R06010, EC 3.2.1.23). Catalysed by beta-galactosidase: GLB1 (116227218).
GM2 => GM3. GM2 + H2O <=> GM3 + N-Acetyl-D-galactosamine (R06004, EC 3.2.1.52). Catalysed by hexosaminidase: HEXB (116239255), HEXA (116244520).
GD2 => GD1b. UDP-D-galactose + GD2 <=> UDP + GD1b (R05948, EC 2.4.1.62). Catalysed by ganglioside galactosyltransferase: B3GALT4.
GD1b => GT1b. CMP-N-acetylneuraminate + GD1b <=> CMP + GT1b (R05949, EC 2.4.3.2). Catalysed by beta-galactoside alpha-2,3-sialyltransferase (sialyltransferase 4A): ST3GAL1; beta-galactoside alpha-2,3-sialyltransferase (sialyltransferase 4B): ST3GAL2.
GT1b => GQ1b. CMP-N-acetylneuraminate + GT1b <=> CMP + GQ1b (R05950, EC 2.4.99.-). Catalysed by alpha-N-acetyl-neuraminate alpha-2,8-sialyltransferase (sialyltransferase 8E): ST8SIA5.
GT1b => GQ1balpha. CMP-N-acetylneuraminate + GT1b <=> CMP + GQ1balpha (R05951). Catalysed by N-acetylgalactosaminide alpha-2,6-sialyltransferase (sialyltransferase 7F): ST6GALNAC6.
GT2 => GT1c. UDP-D-galactose + GT2 <=> UDP + GT1c (R05953, EC 2.4.1.62). Catalysed by ganglioside galactosyltransferase: B3GALT4.

Other genes on the map
SLC33A1 (116235462): acetyl-coenzyme A transporter 1 [K03372; EC 2.3.1.-]

Modules complete in this genome
Glycosphingolipid biosynthesis, ganglio series, LacCer => GT3 (M00069)
